A KEGG organism pathway
Organism: Syngnathoides biaculeatus (alligator pipefish) (Eukaryotes > Animals > Fishes > other Teleostei)
Projected from a reference pathway through KEGG orthologs, so not all of it need apply to this organism.

Interactions and regulation (reference wiring, genes placed by orthology)
  Key: -> activation, -| inhibition, => induced expression, =| repressed expression, --- binding, -+- dissociation, ..> indirect effect, -/- lost interaction, ... state change.
  cdh1/133502469 [CDH1] -> ctnnb1/133493254 [CTNNB1]
  ctnnb1/133493254 [CTNNB1] is linked to ctnna2/ctnna1 and arhgap10 (relation type not given)
  arhgap10 -> actb2 group (actb2, 133498915 [ACTB_G1], 133500725 [ACTB_G1], 133506221 [ACTB_G1])
  cbl/133491831 [CBL] ubiquitinates met
  met phosphorylates gab1/133494946 [GAB1]
  gab1/133494946 [GAB1] -> pik3r1 group (pik3r1, pik3r2, pik3cb, pik3cd, 133499587 [PIK3R1_2_3], 133503372 [PIK3R1_2_3], 133511046 [PIK3R1_2_3], zgc:158659, 133503582 [PIK3CA_B_D], 133510830 [PIK3CA_B_D]); crkl/crk/133491573 [CRK]
  pik3r1 group -> cdc42l group (cdc42l, 133500830 [CDC42], 133507881 [CDC42], 133515244 [CDC42])
  cdc42l group -> waslb
  waslb -> arpc5b group (arpc5b, arpc4, arpc3, arpc2, zgc:101810, 133510272 [ACTR2], 133506204 [ACTR3], 133512040 [ACTR3], 133507551 [ARPC4], 133506384 [ARPC1A_B], 133506536 [ARPC1A_B], zgc:86896)
  arpc5b group -> actb2 group
  crkl/crk/133491573 [CRK] -> dock1
  dock1 -> 133495747 [RAC1]/133514719 [RAC1]
  133495747 [RAC1]/133514719 [RAC1] -> wasf1/wasf2
  wasf1/wasf2 -> arpc5b group
  src/133507609 [SRC] -> hcls1/133498602 [CTTN]; 133498097 [PTK2]/133500276 [PTK2]
  hcls1/133498602 [CTTN] -> dnm1a group (dnm1a, 133510781 [DNM1_3], 133505747 [DNM2], 133514958 [DNM2])
  133498097 [PTK2]/133500276 [PTK2] -> bcar1
  fn1b/fn1a -> itga5 group (itga5, itgb1a, 133507577 [ITGA5], 133511229 [ITGB1])
  133504349 [ARHGEF26] -> rhogb/rhogd
  rhogb/rhogd -> elmo1/elmo2/elmo3
  elmo1/elmo2/elmo3 -> dock1
  rhoab group (rhoab, 133490421 [RHOA], 133496681 [RHOA], 133506953 [RHOA], 133507179 [RHOA], 133511992 [RHOA]) -> actb2 group
  133495156 [VCL]/133509479 [VCL] -> actb2 group

Genes
  zgc:158659 (133494888): phosphatidylinositol 4,5-bisphosphate 3-kinase catalytic subunit alpha isoform isoform X1 [K00922; EC 2.7.1.153]
  133503582: phosphatidylinositol 4,5-bisphosphate 3-kinase catalytic subunit alpha isoform-like isoform X1 [K00922; EC 2.7.1.153]
  pik3cb (133504670): phosphatidylinositol 4,5-bisphosphate 3-kinase catalytic subunit beta isoform isoform X1 [K00922; EC 2.7.1.153]
  pik3cd (133508096): phosphatidylinositol 4,5-bisphosphate 3-kinase catalytic subunit delta isoform isoform X1 [K00922; EC 2.7.1.153]
  133510830: phosphatidylinositol 4,5-bisphosphate 3-kinase catalytic subunit alpha isoform [K00922; EC 2.7.1.153]
  dnm1a (133490750): dynamin-1a [K01528; EC 3.6.5.5]
  133510781: dynamin-3-like [K01528; EC 3.6.5.5]
  133493254: catenin beta 1 [K02105]
  ctnnb1 (133501035): catenin beta 1 [K02105]
  pik3r1 (133490699): phosphatidylinositol 3-kinase regulatory subunit alpha isoform X1 [K02649]
  133499587: phosphatidylinositol 3-kinase regulatory subunit alpha-like [K02649]
  133503372: phosphatidylinositol 3-kinase regulatory subunit alpha-like isoform X1 [K02649]
  133511046: phosphatidylinositol 3-kinase regulatory subunit gamma-like isoform X1 [K02649]
  pik3r2 (133511061): phosphatidylinositol 3-kinase regulatory subunit beta isoform X1 [K02649]
  133495747: ras-related C3 botulinum toxin substrate 1 [K04392]
  133514719: ras-related C3 botulinum toxin substrate 1-like [K04392]
  cdc42l (133500747): cell division cycle 42, like [K04393]
  133500830: cell division control protein 42 homolog isoform X1 [K04393]
  133507881: cell division control protein 42 homolog isoform X1 [K04393]
  133515244: cell division control protein 42 homolog isoform X1 [K04393]
  crkl (133490971): C-crk adapter molecule crk [K04438]
  133491573: C-crk adapter molecule crk [K04438]
  crk (133505007): C-crk adapter molecule crk [K04438]
  133490421: rho-related GTP-binding protein RhoA-D-like [K04513]
  133496681: rho-related GTP-binding protein RhoA-D-like [K04513]
  133506953: rho-related GTP-binding protein RhoA-B [K04513]
  133507179: rho-related GTP-binding protein RhoA-D [K04513]
  rhoab (133507515): rho-related GTP-binding protein RhoA-B [K04513]
  133511992: rho-related GTP-binding protein RhoA-C-like [K04513]
  clta (133506354): clathrin light chain A isoform X1 [K04644]
  cltb (133508283): clathrin light chain B [K04645]
  cltca (133491483): clathrin, heavy chain a (Hc) [K04646]
  cltcl1 (133498889): clathrin heavy chain 1 [K04646]
  133504591: clathrin heavy chain 1-like isoform X1 [K04646]
  133491831: E3 ubiquitin-protein ligase CBL-like [K04707; EC 2.3.2.27]
  cbl (133505110): E3 ubiquitin-protein ligase CBL isoform X1 [K04707; EC 2.3.2.27]
  met (133502047): proto-oncogene tyrosine-protein kinase Met [K05099; EC 2.7.10.1]
  133502469: cadherin 1, type 1, E-cadherin [K05689]
  cdh1 (133509393): cadherin 1, type 1, E-cadherin [K05689]
  ctnna2 (133506578): catenin alpha-2 isoform X1 [K05691]
  ctnna1 (133508453): catenin alpha-1 [K05691]
  133498915: actin-3-like isoform X1 [K05692]
  133500725: actin, cytoplasmic 2-like [K05692]
  133506221: actin, cytoplasmic 2 [K05692]
  actb2 (133514910): actin, cytoplasmic 2 [K05692]
  133495156: vinculin [K05700]
  133509479: vinculin-like isoform X1 [K05700]
  133507609: proto-oncogene tyrosine-protein kinase Src-like isoform X1 [K05704; EC 2.7.10.2]
  src (133510796): proto-oncogene tyrosine-protein kinase Src isoform X1 [K05704; EC 2.7.10.2]
  fn1b (133497742): fibronectin 1b isoform X1 [K05717]
  fn1a (133511941): fibronectin 1a [K05717]
  itgb1a (133492779): integrin beta-1a isoform X1 [K05719]
  133511229: integrin beta 1 [K05719]
  133498097: focal adhesion kinase 1-like isoform X1 [K05725; EC 2.7.10.2]
  133500276: focal adhesion kinase 1-like [K05725; EC 2.7.10.2]
  bcar1 (133502724): breast cancer anti-estrogen resistance 1 [K05726]
  wasf2 (133502023): LOW QUALITY PROTEIN: wiskott-Aldrich syndrome protein family member 2 [K05748]
  wasf1 (133496872): actin-binding protein WASF1 isoform X1 [K05753]
  arpc5b (133503384): actin-related protein 2/3 complex subunit 5b [K05754]
  arpc4 (133507296): actin-related protein 2/3 complex subunit 4 [K05755]
  133507551: actin-related protein 2/3 complex subunit 4 isoform X1 [K05755]
  arpc3 (133490724): actin-related protein 2/3 complex subunit 3 [K05756]
  133506384: actin-related protein 2/3 complex subunit 1A [K05757]
  133506536: actin-related protein 2/3 complex subunit 1B-B-like [K05757]
  zgc:86896 (133514322): actin-related protein 2/3 complex subunit 1A-A [K05757]
  arpc2 (133504754): actin-related protein 2/3 complex subunit 2 [K05758]
  hcls1 (133493734): src substrate protein p85-like isoform X1 [K06106]
  133498602: src substrate cortactin-like [K06106]
  cav1 (133502526): caveolin-1 [K06278]
  shc1 (133500406): SHC-transforming protein 1 [K06279]
  133507577: integrin alpha-5-like isoform X1 [K06484]
  itga5 (133511027): integrin alpha-5 isoform X1 [K06484]
  rhogb (133491938): ras homolog family member Gb [K07863]
  rhogd (133508752): ras homolog gene family, member Gd isoform X1 [K07863]
  133494946: GRB2-associated-binding protein 1 [K09593]
  gab1 (133506261): GRB2-associated-binding protein 1 [K09593]
  elmo1 (133501927): engulfment and cell motility protein 1 [K12366]
  cav2 (133502680): caveolin-2 [K12958]
  cav4a (133507924): caveolin-2 [K12958]
  cav3 (133507666): caveolin-3 isoform X1 [K12959]
  dock1 (133495377): dedicator of cytokinesis protein 1 [K13708]
  mad2l2 (133497008): mitotic spindle assembly checkpoint protein MAD2B [K13728]
  arhgap10 (133505789): rho GTPase-activating protein 10 [K13736]
  cd2ap (133496642): CD2-associated protein [K13738]
  133504349: rho guanine nucleotide exchange factor 26-like [K13744]
  septin9b (133505594): septin 9b isoform X1 [K16938]
  septin3 (133506045): neuronal-specific septin-3 isoform X1 [K16938]
  133513977: LOW QUALITY PROTEIN: neuronal-specific septin-3-like [K16938]
  septin12 (133514295): uncharacterized protein septin12 isoform X1 [K16938]
  septin8a (133491455): septin-8-A isoform X1 [K16939]
  septin6 (133508566): septin-6 isoform X1 [K16939]
  133509250: septin-8-A-like isoform X1 [K16939]
  zgc:63587 (133499447): septin-2 isoform X1 [K16942]
  septin2 (133510838): septin-2 isoform X1 [K16942]
  zgc:101810 (133494531): actin-related protein 2-A [K17260]
  133510272: actin-related protein 2-A [K17260]
  shc2 (133503653): SHC-transforming protein 2 [K17447]
  shc3 (133490578): SHC-transforming protein 3 [K17448]
  133497485: SHC-transforming protein 4 [K17449]
  133506204: actin-related protein 3 [K18584]
  133512040: actin-related protein 3-like [K18584]
  elmo2 (133507347): engulfment and cell motility protein 2 [K18985]
  elmo3 (133502700): engulfment and cell motility protein 3 [K19241]
  133505747: dynamin-2-like isoform X1 [K23484; EC 3.6.5.5]
  133514958: dynamin-2 isoform X1 [K23484; EC 3.6.5.5]
  waslb (133493312): LOW QUALITY PROTEIN: WASP like actin nucleation promoting factor b [K23612]

The pathway described above: Bacterial invasion of epithelial cells - Syngnathoides biaculeatus (alligator pipefish)
KEGG pathway sbia05100
Class: Human Diseases > Infectious disease: bacterial
